Siroheme biosynthesis in Streptomyces eurocidicus

Class: Porphyrin-containing compound metabolism. Proteins placed by automatic annotation (unreviewed entries).

Sub-pathway: sirohydrochlorin from precorrin-2
Step 1 of 1: precorrin-2 dehydrogenase (EC 1.3.1.76). Genes: AF335_31245 (A0A2N8NN74)
  precorrin-2 + NAD(+) = sirohydrochlorin + NADH + 2 H(+) [RHEA:15613]
